Biosynthesis of DPAn-3-derived protectins and resolvins

Organism: Rattus norvegicus
Source: Reactome R-RNO-9026286; GO: lipoxygenase pathway (GO:0019372)

Inferred computationally, by protein orthology, from the curated human pathway; names of forms and residue numbers follow that pathway's proteins.

Evidence (PubMed): 23736886, 12391014, 28602942, 28408222

Parent pathway: Biosynthesis of DPAn-3 SPMs

Steps in order:

Step 1: ALOX15 oxidises DPAn-3 to 17(S)-Hp-DPAn-3
Equation: O2 + DPAn-3 -> 17(S)-Hp-DPAn-3
Takes place in: cytosol
Enzyme or catalyst: ALOX15, arachidonate 15-lipoxygenase activity (EC 1.13.11.33)
Where:
  DPAn-3 = (7Z,10Z,13Z,16Z,19Z)-docosapentaenoate
  17(S)-Hp-DPAn-3 = (7Z,10Z,13Z,15E,17S,19Z)-17-hydroperoxydocosapentaenoate
Evidence (PubMed): 23736886, 24576195, 28980694
Leads to: step 4, step 2

Step 2: ALOX5 oxidises 17(S)-Hp-DPAn-3 to 7,17-diHp-DPAn-3
Equation: O2 + 17(S)-Hp-DPAn-3 -> 7,17-diHp-DPAn-3
Takes place in: cytosol
Enzyme or catalyst: ALOX5(1-674), oxidoreductase activity, acting on single donors with incorporation of molecular oxygen (EC 1.13)
Where:
  7,17-diHp-DPAn-3 = (8E,10Z,13Z,15E,19Z)-7,17-bis(hydroperoxy)docosapentaenoate
Evidence (PubMed): 23736886
Leads to: step 3

Step 3: ALOX5 dehydrogenates 7,17-diHp-DPAn-3 to 7,8-epoxy,17-HDPAn-3
Equation: NADP+ + 7,17-diHp-DPAn-3 -> NADPH + 7,8-epoxy,17-HDPAn-3
Takes place in: cytosol
Enzyme or catalyst: ALOX5(1-674), oxidoreductase activity, acting on single donors with incorporation of molecular oxygen (EC 1.13)
Where:
  7,8-epoxy,17-HDPAn-3 = 7,8-epoxy,17-hydroxy-(9E,11E,13Z,15E,19Z)-docosapentaenoate
Evidence (PubMed): 23736886

Step 4: ALOX5 dehydrogenates 17(S)-Hp-DPAn-3 to 16(S),17(S)-epoxy-DPAn-3
Equation: NADP+ + 17(S)-Hp-DPAn-3 -> 16(S),17(S)-epoxy-DPAn-3 + NADPH
Takes place in: cytosol
Enzyme or catalyst: ALOX5(1-674), oxidoreductase activity, acting on single donors with incorporation of molecular oxygen (EC 1.13)
Where:
  16(S),17(S)-epoxy-DPAn-3 = (16S,17S)-epoxy-(7Z,10Z,12E,14E,19Z)-docosapentaenoate
Evidence (PubMed): 23736886, 24576195, 28980694

Genes (2): Alox15, Alox5